Organism: Olea europaea
Source: MapMan bin assignment (PLAZA 5.0)

Genes assigned to this bin (15):
Oeu003562.1 Oeu003679.3 Oeu013302.1 Oeu013861.1 Oeu015864.1 Oeu018522.3 Oeu019126.1 Oeu023238.1 Oeu023735.1 Oeu025402.1 Oeu025660.1 Oeu041246.1 Oeu042890.1 Oeu043367.1 Oeu062623.1

MapMan bin: Cytoskeleton organisation > microfilament network > actin polymerisation > formin actin filament elongation factor activities > group-I formin
Identifier: 20.2.2.6.1
Parent bin: Cytoskeleton organisation > microfilament network > actin polymerisation > formin actin filament elongation factor activities
